Asparagine biosynthesis in Nostoc punctiforme PCC 73102 ATCC 29133

Genome GCF_000020025.1 (Cyanobacteriota); 1 of 2 orthologous groups present.

- AsnB, Asparagine synthetase B (glutamine-hydrolyzing) (COG0367; EC 6.3.5.4): NPUN_RS06985 (WP_012408102.1, 649 aa), NPUN_RS09385 (WP_012408526.1, 612 aa), NPUN_RS09405 (WP_012408530.1, 584 aa)
  L-aspartate + L-glutamine + ATP + H2O = L-asparagine + L-glutamate + AMP + diphosphate + H(+)
Not found in this genome: AsnA (COG2502)
